Pantothenate and CoA biosynthesis - Roseovarius mucosus
KEGG pathway rmm00770
Organism: Roseovarius mucosus (Prokaryotes > Bacteria > Alphaproteobacteria > Roseovarius)
Projected from a reference pathway through KEGG orthologs, so not all of it need apply to this organism.
Only part of this genome's gene assignments is listed here.
Class: Metabolism > Metabolism of cofactors and vitamins

## Coenzyme A biosynthesis, pantothenate => CoA (module M00120, complete in this genome)
1) Pantothenate => D-4'-Phosphopantothenate. ATP + Pantothenate <=> ADP + D-4'-Phosphopantothenate (R03018, EC 2.7.1.33). Catalysed by type III pantothenate kinase: coaX (ROSMUCSMR3_00511).
2) D-4'-Phosphopantothenate => (R)-4'-Phosphopantothenoyl-L-cysteine. CTP + D-4'-Phosphopantothenate + L-Cysteine <=> CMP + Diphosphate + (R)-4'-Phosphopantothenoyl-L-cysteine (R04231, EC 6.3.2.5). Catalysed by phosphopantothenoylcysteine decarboxylase / phosphopantothenate---cysteine ligase: coaBC (ROSMUCSMR3_01239).
3) (R)-4'-Phosphopantothenoyl-L-cysteine => Pantetheine 4'-phosphate. (R)-4'-Phosphopantothenoyl-L-cysteine <=> Pantetheine 4'-phosphate + CO2 (R03269, EC 4.1.1.36). Catalysed by phosphopantothenoylcysteine decarboxylase / phosphopantothenate---cysteine ligase: coaBC.
4) Pantetheine 4'-phosphate <=> Dephospho-CoA. ATP + Pantetheine 4'-phosphate <=> Diphosphate + Dephospho-CoA (R03035, EC 2.7.7.3). Catalysed by pantetheine-phosphate adenylyltransferase: coaD (ROSMUCSMR3_03597).
5) Dephospho-CoA => CoA. ATP + Dephospho-CoA <=> ADP + CoA (R00130, EC 2.7.1.24). Catalysed by dephospho-CoA kinase: coaE (ROSMUCSMR3_02062).

## Pyrimidine degradation, uracil => beta-alanine, thymine => 3-aminoisobutanoate (module M00046, complete in this genome)
1) Uracil <=> 5,6-Dihydrouracil. 5,6-Dihydrouracil + NAD+ <=> Uracil + NADH + H+ (R00977, EC 1.3.1.1). Catalysed by dihydropyrimidine dehydrogenase (NAD+) subunit PreT: preT (ROSMUCSMR3_02670); dihydropyrimidine dehydrogenase (NAD+) subunit PreA: preA (ROSMUCSMR3_02671).
2) 5,6-Dihydrouracil => 3-Ureidopropionate. 5,6-Dihydrouracil + H2O <=> 3-Ureidopropionate (R02269, EC 3.5.2.2). Catalysed by dihydropyrimidinase: dht (ROSMUCSMR3_01489).
3) 3-Ureidopropionate => beta-Alanine. 3-Ureidopropionate + H2O <=> beta-Alanine + CO2 + Ammonia (R00905, EC 3.5.1.6). Catalysed by beta-ureidopropionase / N-carbamoyl-L-amino-acid hydrolase: amaB (ROSMUCSMR3_01488).
4) New starting compound: Thymine => (R)-5,6-Dihydrothymine. (R)-5,6-Dihydrothymine + NAD+ <=> Thymine + NADH + H+ (R11026, EC 1.3.1.1). Catalysed by dihydropyrimidine dehydrogenase (NAD+) subunit PreT: preT; dihydropyrimidine dehydrogenase (NAD+) subunit PreA: preA.
5) (R)-5,6-Dihydrothymine => (R)-3-Ureidoisobutyrate. (R)-5,6-Dihydrothymine + H2O <=> (R)-3-Ureidoisobutyrate (R03055, EC 3.5.2.2). Catalysed by dihydropyrimidinase: dht.
6) (R)-3-Ureidoisobutyrate => (R)-3-Amino-2-methylpropanoate. (R)-3-Ureidoisobutyrate + H2O <=> (R)-3-Amino-2-methylpropanoate + CO2 + Ammonia (R04666, EC 3.5.1.6). Catalysed by beta-ureidopropionase / N-carbamoyl-L-amino-acid hydrolase: amaB.

## Pantothenate biosynthesis, valine/L-aspartate => pantothenate (module M00119, partly present)
1) L-Valine <=> 3-Methyl-2-oxobutanoic acid. L-Valine + 2-Oxoglutarate <=> 3-Methyl-2-oxobutanoic acid + L-Glutamate (R01214, EC 2.6.1.42). Catalysed by branched-chain amino acid aminotransferase: ilvE (ROSMUCSMR3_02154).
2) 3-Methyl-2-oxobutanoic acid => 2-Dehydropantoate. 5,10-Methylenetetrahydrofolate + 3-Methyl-2-oxobutanoic acid + H2O <=> Tetrahydrofolate + 2-Dehydropantoate (R01226, EC 2.1.2.11). Catalysed by 3-methyl-2-oxobutanoate hydroxymethyltransferase: panB (ROSMUCSMR3_02525).
3) 2-Dehydropantoate <=> (R)-Pantoate. Reaction R02472.
4) New starting compound: L-Aspartate => beta-Alanine. Reaction R00489.
5) (R)-Pantoate + beta-Alanine => Pantothenate. ATP + (R)-Pantoate + beta-Alanine <=> AMP + Diphosphate + Pantothenate (R02473, EC 6.3.2.1). Catalysed by pantoate--beta-alanine ligase: panC (ROSMUCSMR3_02524).

## Further reactions
* 3-Aminopropanal => beta-Alanine. 3-Aminopropanal + NAD+ + H2O <=> beta-Alanine + NADH + H+ (R00904, EC 1.2.1.3). Catalysed by aldehyde dehydrogenase (NAD+): gbsA (ROSMUCSMR3_01667), ald (ROSMUCSMR3_02673).
* Pantetheine 4'-phosphate <=> Dephospho-CoA. Dephospho-CoA + H2O <=> Pantetheine 4'-phosphate + AMP (R03036, EC 3.6.1.9). Catalysed by nucleoside triphosphate diphosphatase: mazG (ROSMUCSMR3_00685).
* CoA + Apo-[acyl-carrier protein] => Acyl-carrier protein + Adenosine 3',5'-bisphosphate. CoA + Apo-[acyl-carrier protein] <=> Adenosine 3',5'-bisphosphate + Acyl-carrier protein (R01625, EC 2.7.8.7). Catalysed by holo-[acyl-carrier protein] synthase: acpS (ROSMUCSMR3_01330).
* Pyruvate => (S)-2-Acetolactate. (S)-2-Acetolactate + CO2 <=> 2 Pyruvate (R00226, EC 2.2.1.6). Catalysed by acetolactate synthase I/II/III large subunit: ilvG (ROSMUCSMR3_01440); acetolactate synthase I/III small subunit: ilvH (ROSMUCSMR3_03889).
* (S)-2-Acetolactate => (R)-2,3-Dihydroxy-3-methylbutanoate. (R)-2,3-Dihydroxy-3-methylbutanoate + NADP+ <=> (S)-2-Acetolactate + NADPH + H+ (R04439, EC 1.1.1.86). Catalysed by ketol-acid reductoisomerase: ilvC (ROSMUCSMR3_03375).
* (R)-2,3-Dihydroxy-3-methylbutanoate => 3-Methyl-2-oxobutanoic acid. (R)-2,3-Dihydroxy-3-methylbutanoate <=> 3-Methyl-2-oxobutanoic acid + H2O (R04441, EC 4.2.1.9). Catalysed by dihydroxy-acid dehydratase: ilvD (ROSMUCSMR3_00997).
* Pantetheine => Pantetheine 4'-phosphate. ATP + Pantetheine <=> ADP + Pantetheine 4'-phosphate (R02971, EC 2.7.1.33). Catalysed by type III pantothenate kinase: coaX.
* N-((R)-Pantothenoyl)-L-cysteine => (R)-4'-Phosphopantothenoyl-L-cysteine. ATP + N-((R)-Pantothenoyl)-L-cysteine <=> ADP + (R)-4'-Phosphopantothenoyl-L-cysteine (R04391, EC 2.7.1.33). Catalysed by type III pantothenate kinase: coaX.

## Modules complete in this genome
* Valine/isoleucine biosynthesis, pyruvate => valine / 2-oxobutanoate => isoleucine (M00019)
* Pyrimidine degradation, uracil => beta-alanine, thymine => 3-aminoisobutanoate (M00046)
* Coenzyme A biosynthesis, pantothenate => CoA (M00120)
